Organism: Mystacornis crossleyi. Proteins placed by automatic annotation (unreviewed entries).

Other members. Genes: Pigk (MYSCRO_R07236, A0A7L2S0K3), Pigh (MYSCRO_R09366, A0A7L2SA86), Pigf (MYSCRO_R09159, A0A7L2SGF5), Pigp (MYSCRO_R04200, A0A7L2SMT3), Pigc (MYSCRO_R05899, A0A7L2SR43), Pigm (MYSCRO_R02920, A0A7L2STY6), Pigx (MYSCRO_R04979, A0A7L2SW90), Pigw (MYSCRO_R03878, A0A7L2SWW4)

Pathway: glycosylphosphatidylinositol-anchor biosynthesis (glycolipid biosynthesis) in Mystacornis crossleyi.
